1-deoxy-D-xylulose 5-phosphate biosynthesis in Thermacetogenium phaeum DSM 12270

Class: Metabolic intermediate biosynthesis. Proteins placed by automatic annotation (unreviewed entries).

Sub-pathway: 1-deoxy-D-xylulose 5-phosphate from D-glyceraldehyde 3-phosphate and pyruvate
Step 1 of 1: 1-deoxy-D-xylulose-5-phosphate synthase (EC 2.2.1.7). Genes: dxs (Tph_c16260, K4LFQ6)
  D-glyceraldehyde 3-phosphate + pyruvate + H(+) = 1-deoxy-D-xylulose 5-phosphate + CO2 [RHEA:12605]
